Receptor: EPHA7
Organism: Macaca mulatta

Ligands in cell-cell communication lists:
- EFNA1: listed by ConnectomeDB2025; inferred from the human pair; PMID 22568954
- EFNA2: listed by ConnectomeDB2025; inferred from the human pair; PMID 10366629, 22568954
- EFNA3: listed by ConnectomeDB2025; inferred from the human pair; PMID 10366629, 22568954, 8755474
- EFNA5: listed by ConnectomeDB2025; inferred from the human pair; PMID 10366629, 22568954